Pentose phosphate pathway in Flavobacterium noncentrifugens CGMCC 1 10076
Subsystem of EMBL GEMs Flavobacterium noncentrifugens CGMCC 1 10076, a genome-scale metabolic model of Flavobacterium noncentrifugens CGMCC 1 10076. It holds 12 reactions and 14 genes.
The model file names no subsystems; reactions are grouped by the subsystem or pathway that their identifiers have in BiGG, VMH, KEGG or MetaCyc, so a group may be only a fragment of its pathway.

- 2-Dehydro-3-deoxy-D-gluconate 6-phosphate => Glyceraldehyde 3-phosphate + Pyruvate in the cytosol. 2-dehydro-3-deoxy-phosphogluconate aldolase (EC 4.1.2.55), encoded by WP_091395325.1.
- Glyceraldehyde 3-phosphate + Sedoheptulose 7-phosphate <=> D-Erythrose 4-phosphate + D-Fructose 6-phosphate in the cytosol. Transaldolase (EC 2.2.1.2), encoded by WP_091397807.1.
- Sedoheptulose 1,7-bisphosphate <=> Dihydroxyacetone phosphate + D-Erythrose 4-phosphate in the cytosol. Sedoheptulose 1,7-bisphosphate D-glyceraldehyde-3-phosphate-lyase (EC 4.1.2.13), encoded by WP_091397550.1.
- D-Erythrose 4-phosphate + D-Xylulose 5-phosphate <=> D-Fructose 6-phosphate + Glyceraldehyde 3-phosphate in the cytosol. Transketolase (EC 2.2.1.1), encoded by WP_091396438.1 or (WP_091398563.1 and WP_091398566.1).
- Alpha-D-Ribose 5-phosphate + D-Xylulose 5-phosphate <=> Glyceraldehyde 3-phosphate + Sedoheptulose 7-phosphate in the cytosol. Transketolase (EC 2.2.1.1), encoded by WP_091396438.1 or (WP_091398563.1 and WP_091398566.1).
- ATP + Sedoheptulose 7-phosphate => ADP + H+ + Sedoheptulose 1,7-bisphosphate in the cytosol. Phosphofructokinase (s7p) (EC 2.7.1.11), encoded by WP_091396698.1.
- D-Glucose 6-phosphate + NADP+ <=> 6-phospho-D-glucono-1,5-lactone + H+ + NADPH in the cytosol. Glucose 6-phosphate dehydrogenase (EC 1.1.1.49), encoded by WP_091396448.1.
- 6-phospho-D-glucono-1,5-lactone + H2O => 6-Phospho-D-gluconate + H+ in the cytosol. 6-phosphogluconolactonase (EC 3.1.1.31), encoded by WP_091396115.1 or WP_091396451.1.
- 6-Phospho-D-gluconate + NADP+ => CO2 + NADPH + D-Ribulose 5-phosphate in the cytosol. Phosphogluconate dehydrogenase (EC 1.1.1.44), encoded by WP_091396444.1.
- D-Ribulose 5-phosphate <=> D-Xylulose 5-phosphate in the cytosol. Ribulose 5-phosphate 3-epimerase (EC 5.1.3.1), encoded by WP_091391412.1.
- Alpha-D-Ribose 5-phosphate <=> D-Ribulose 5-phosphate in the cytosol. Ribose-5-phosphate isomerase (EC 5.3.1.6), encoded by WP_091391917.1 or WP_091396441.1.
- D-Glucose 6-phosphate <=> Beta D glucose 6 phosphate in the cytosol. Glucose 6 phosphate isomerase (EC 5.3.1.9), no gene assigned.